Phytohormone action > ethylene > biosynthesis > regulatory substrate adaptor of CUL3-BTB E3 ubiquitin ligase (ETO)
Glycine max, MapMan bin assignment (PLAZA 5.0)

Identifier: 11.5.1.3
Parent bin: Phytohormone action > ethylene > biosynthesis

Genes assigned to this bin (10):
LOC100782033, LOC100785039, LOC100790527, LOC100793740, LOC100794758, LOC100799641, LOC100799963, LOC100800568, LOC100800616, LOC100806268
